Organism: Mus musculus (translated from human by orthology)

Regulation collected from pathway and interaction resources:
1. Myc (Myc proto-oncogene protein) activates [this gene product] [HPRD, SPIKE, Wang; PMID 12091391, 17093053]
2. Signalling regulators without a cited paper, each activates [this gene product]: Max [Wang]
3. Myc (Myc proto-oncogene protein) induces transcription of [this gene product] [ExTRI, NTNU.Curated, RegNetwork, TRED, DoRothEA confidence D; PMID 12091391]
4. Binding partners, no direction known: [this gene product] [DIP, HINT, HPRD, HuRI, IntAct; PMID 24814345, 16189514, 25416956, 32296183]; Rpl27a [DIP, HINT; PMID 24814345, 33961781]

Target: Riox2
Identifier: Q8CD15
Protein name: Ribosomal oxygenase 2